Glycolysis / Gluconeogenesis in Aspergillus fumigatus
Subsystem of Afu_draft (panAsp-GEM), a genome-scale metabolic model of Aspergillus fumigatus. It holds 25 reactions and 28 genes.
The model file names no subsystems; reactions are grouped by the subsystem or pathway that their identifiers have in BiGG, VMH, KEGG or MetaCyc, so a group may be only a fragment of its pathway.

1. D-fructose-1,6-bisphosphate D-glyceraldehyde-3-phosphate-lyase (glycerone-phosphate-forming) (R1147), EC 4.1.2.13
   D-fructose 1,6-bisphosphate ⇌ Glycerone phosphate + D-glyceraldehyde 3-phosphate  (cytoplasm)
   Genes: cluster_12392 or cluster_8088

2. beta-D-fructose-1,6-bisphosphate D-glyceraldehyde-3-phosphate-lyase (glycerone-phosphate-forming) (R1157), EC 4.1.2.13
   Glycerone phosphate + D-glyceraldehyde 3-phosphate → beta-D-Fructose 1,6-bisphosphate  (cytoplasm)
   Genes: cluster_12392 or cluster_8088

3. D-glyceraldehyde-3-phosphate aldose-ketose-isomerase (R1159), EC 5.3.1.1
   Glycerone phosphate ⇌ D-glyceraldehyde 3-phosphate  (cytoplasm)
   Genes: cluster_12428 or cluster_12603

4. D-glyceraldehyde-3-phosphate:NAD+ oxidoreductase (phosphorylating) (R1161), EC 1.2.1.12, 1.2.1.59
   NAD(+) + phosphate + D-glyceraldehyde 3-phosphate ⇌ NADH + 3-phospho-D-glyceroyl phosphate  (cytoplasm)
   Genes: cluster_10261 or cluster_10917

5. ATP:D-fructose-6-phosphate 1-phosphotransferase (R1155), EC 2.7.1.11
   ATP + beta-D-fructofuranose 6-phosphate → ADP + beta-D-Fructose 1,6-bisphosphate  (mitochondrion)
   Genes: cluster_2397

6. D-glyceraldehyde-3-phosphate aldose-ketose-isomerase (R1158), EC 5.3.1.1
   Glycerone phosphate ⇌ D-glyceraldehyde 3-phosphate  (peroxisome)
   Genes: cluster_12428 or cluster_12603

7. D-glyceraldehyde-3-phosphate aldose-ketose-isomerase (R1160), EC 5.3.1.1
   Glycerone phosphate ⇌ D-glyceraldehyde 3-phosphate  (mitochondrion)
   Genes: cluster_12428 or cluster_12603

8. D-glucose 1-epimerase (R1163), EC 5.1.3.3
   alpha-D-glucose ⇌ beta-D-glucose  (cytoplasm)
   Genes: cluster_11155 or cluster_6466 or cluster_9167

9. ATP:beta-D-glucose 6-phosphotransferase (R1166), EC 2.7.1.1, 2.7.1.2
   ATP + beta-D-glucose → ADP + beta-D-glucose 6-phosphate  (cytoplasm)
   Genes: cluster_5482 or cluster_5892 or cluster_5952 or cluster_6824 or cluster_7117 or cluster_7290

10. beta-D-Glucose 6-phosphate ketol-isomerase (R1150), EC 5.3.1.9
   beta-D-glucose 6-phosphate ⇌ beta-D-fructofuranose 6-phosphate  (cytoplasm)
   Genes: cluster_5383

11. ATP:D-fructose-6-phosphate 1-phosphotransferase (R1154), EC 2.7.1.11
   ATP + beta-D-fructofuranose 6-phosphate → ADP + beta-D-Fructose 1,6-bisphosphate  (cytoplasm)
   Genes: cluster_2397

12. alpha-D-Glucose 6-phosphate ketol-isomerase (R1151), EC 5.1.3.15, 5.3.1.9
   alpha-D-glucose 6-phosphate ⇌ beta-D-glucose 6-phosphate  (cytoplasm)
   Genes: cluster_11274

13. ATP:alpha-D-glucose 6-phosphotransferase (R1164), EC 2.7.1.1, 2.7.1.2
   ATP + alpha-D-glucose → ADP + alpha-D-glucose 6-phosphate  (cytoplasm)
   Genes: cluster_5482 or cluster_5892 or cluster_5952 or cluster_6824 or cluster_7117 or cluster_7290

14. alpha-D-Glucose 1-phosphate 1,6-phosphomutase (R1162), EC 5.4.2.2, 5.4.2.5
   alpha-D-glucose 6-phosphate ⇌ alpha-D-glucose 1-phosphate  (cytoplasm)
   Genes: cluster_2673 or cluster_3334

15. alpha-D-Glucose 6-phosphate ketol-isomerase (R1168), EC 5.3.1.9
   alpha-D-glucose 6-phosphate → beta-D-fructofuranose 6-phosphate  (cytoplasm)
   Genes: cluster_5383

16. ATP:alpha-D-glucose 6-phosphotransferase (R1165), EC 2.7.1.1, 2.7.1.2
   ATP + alpha-D-glucose → ADP + alpha-D-glucose 6-phosphate  (mitochondrion)
   Genes: cluster_5482 or cluster_5892 or cluster_5952 or cluster_6824 or cluster_7117 or cluster_7290

17. alpha-D-Glucose 6-phosphate ketol-isomerase (R1152), EC 5.1.3.15, 5.3.1.9
   alpha-D-glucose 6-phosphate ⇌ beta-D-glucose 6-phosphate  (mitochondrion)
   Genes: cluster_11274

18. ATP:beta-D-glucose 6-phosphotransferase (R1167), EC 2.7.1.1, 2.7.1.2
   ATP + beta-D-glucose → ADP + beta-D-glucose 6-phosphate  (mitochondrion)
   Genes: cluster_5482 or cluster_5892 or cluster_5952 or cluster_6824 or cluster_7117 or cluster_7290

19. ATP:D-glucose 6-phosphotransferase (R2083), EC 2.7.1.1, 2.7.1.2
   ATP + D-glucose → ADP + D-glucose 6-phosphate  (cytoplasm)
   Genes: cluster_5482 or cluster_5892 or cluster_5952 or cluster_6824 or cluster_7117 or cluster_7290

20. D-phosphoglycerate 2,3-phosphomutase (R1184), EC 5.4.2.11, 5.4.2.12
   3-phospho-D-glycerate ⇌ 2-phospho-D-glycerate  (cytoplasm)
   Genes: cluster_6167

21. 2-phospho-D-glycerate hydro-lyase (phosphoenolpyruvate-forming) (R1180), EC 4.2.1.11
   2-phospho-D-glycerate ⇌ H2O + phosphoenolpyruvate  (cytoplasm)
   Genes: cluster_8148

22. ATP:pyruvate 2-O-phosphotransferase (R1187), EC 2.7.1.40
   ADP + phosphoenolpyruvate → pyruvate + ATP  (cytoplasm)
   Genes: cluster_3975

23. pyruvate:NAD+ 2-oxidoreductase (CoA-acetylating); pyruvate dehydrogenase complex (R1186), EC 1.2.4.1, 1.8.1.4, 2.3.1.12
   pyruvate + NAD(+) + CoA → CO2 + NADH + acetyl-CoA  (mitochondrion)
   Genes: cluster_11365 and cluster_6328 and cluster_7086 and cluster_8878 and cluster_9764

24. pyruvate dehydrogenase (acetyl-transferring) (R1196), EC 1.2.4.1
   thiamin diphosphate + [Dihydrolipoyllysine-residue acetyltransferase] S-acetyldihydrolipoyllysine → 2-(alpha-Hydroxyethyl)thiamine diphosphate + Enzyme N6-(lipoyl)lysine  (mitochondrion)
   Genes: cluster_8878 and cluster_9764

25. acetyl-CoA:enzyme N6-(dihydrolipoyl)lysine S-acetyltransferase (R1210), EC 2.3.1.12
   CoA + [Dihydrolipoyllysine-residue acetyltransferase] S-acetyldihydrolipoyllysine → acetyl-CoA + Enzyme N6-(dihydrolipoyl)lysine  (mitochondrion)
   Genes: cluster_7086